Organism: Aequorivita aquimaris. Proteins placed by automatic annotation (unreviewed entries).

Sub-pathway: pyridoxine 5'-phosphate from D-erythrose 4-phosphate
Step 3 of 5: phosphoserine transaminase (EC 2.6.1.52). Genes: serC (LS48_06585, A0A137RIX6)
  O-phospho-L-serine + 2-oxoglutarate = 3-phosphooxypyruvate + L-glutamate [RHEA:14329]
  4-(phosphooxy)-L-threonine + 2-oxoglutarate = (R)-3-hydroxy-2-oxo-4-phosphooxybutanoate + L-glutamate [RHEA:16573]
Step 5 of 5: pyridoxine 5'-phosphate synthase (EC 2.6.99.2). Genes: pdxJ (LS48_13520, A0A137REU2)
  3-amino-2-oxopropyl phosphate + 1-deoxy-D-xylulose 5-phosphate = pyridoxine 5'-phosphate + phosphate + 2 H2O + H(+) [RHEA:15265]

Pathway: pyridoxine 5'-phosphate biosynthesis (cofactor biosynthesis) in Aequorivita aquimaris.
